Organism: Homo sapiens

Components:
1. TMEM47 (Transmembrane protein 47, UniProt Q9BQJ4)
2. SLC17A5 (Sialin, UniProt Q9NRA2)

hu.MAP: huMAP3_00269.1
Evidence: machine learning method evidence used in automatic assertion (ECO:0008004)

Complex: Predicted complex SLC17A5-TMEM47
Complex Portal accession: CPX-23542